Ppbp
Organism: Mus musculus (translated from human by orthology)
Evidence: text mining, prediction, high-throughput screens or automatic expansion of pathway diagrams; not curated as such by hand
Identifier: Q9EQI5

Text-mined or predicted regulation:
- Ar (Androgen receptor) regulates transcription of Ppbp [HTRIdb, RegNetwork, TRED, DoRothEA confidence D; PMID 20610535]
- Myc (Myc proto-oncogene protein) induces transcription of Ppbp [ExTRI; PMID 11799123]
- Transcription factors without a cited paper, each regulates transcription of Ppbp: Lef1 [ReMap, DoRothEA confidence D]